FAD biosynthesis in Oceanobacillus zhaokaii

Class: Cofactor biosynthesis. Proteins placed by automatic annotation (unreviewed entries).

Sub-pathway: FAD from FMN
Step 1 of 1: FAD synthase (EC 2.7.7.2); riboflavin kinase (EC 2.7.1.26). Genes: CUC15_09380 (A0A345PGJ3)
  FMN + ATP + H(+) = FAD + diphosphate [RHEA:17237]
  riboflavin + ATP = FMN + ADP + H(+) [RHEA:14357]
